Organism: Bos taurus

Inferred computationally, by protein orthology, from the curated human pathway; names of forms and residue numbers follow that pathway's proteins.

Steps:

Step 1. odorant binds Odorant Receptor:GNAL:GDP:GNB1:GNGT1
Equation: odorant [extracellular region] + Olfactory Receptor (characterized) [plasma membrane] + GNAL:GDP:GNB1:GNG13 [plasma membrane] => odorant:Olfactory Receptor:GNAL:GDP:GNB1:GNG13 [plasma membrane]
Where:
  odorant = any of Ligand of OR10A6, Ligand of OR10G3, Ligand of OR10G4, Ligand of OR10G7, Ligand of OR10H2, Ligand of OR10J5, Ligand of OR10S1, eugenol, lyral, (-)-menthol, 2-ethylfenchol, isovaleric acid, acetyleugenol, 2-decenal, cis-3-hexenol, (+)-carvone, Ligand of OR1C1, geranyl acetate, linalool, Ligand of OR2A1 (OR2A42), Ligand of OR2A25, Ligand of OR2A7, isoeugenol, Ligand of OR2B11, Ligand of OR2C1, Ligand of OR2J2, Ligand of OR2J3, Ligand of OR2L13, Ligand of OR2T4, Ligand of OR2W3, geraniol, BUT, Ligand of OR3A1, androstenone, Ligand of OR4Q3, Ligand of OR51B5, Ligand of OR51E2, C2H5COO-, 2-propenyl phenylacetate, undecanal, TMT, coumarin, O-methyleugenol, Ligand of OR6P1, Ligand of OR7C1, Ligand of OR8B3, sotolone, Ligand of OR8K3, Ligand of OR9G1
  Ligand of OR10A6 = any of 3-phenylpropyl propionate, androstenone, BUT, isoeugenol
  3-phenylpropyl propionate = 3-Phenylpropyl propanoate
  androstenone = 5alpha-androst-16-en-3-one
  BUT = butyrate
  Ligand of OR10G3 = any of acetyleugenol, vanillin
  Ligand of OR10G4 = any of 2-methoxy-4-methylphenol, vanillin
  Ligand of OR10G7 = any of 2-methoxy-4-methylphenol, O-methyleugenol, eugenol, guaiacol
  Ligand of OR10H2 = any of cinnamaldehyde, geranyl acetate
  cinnamaldehyde = (E)-cinnamaldehyde
  Ligand of OR10J5 = any of cedrene, lyral
  lyral = lyral [PubChem Compound:91604]
  Ligand of OR10S1 = any of hemimellitol, 1-dodecanol, geraniol, heptanoic acid, hexanoic acid, lilial
  hemimellitol = 1,2,3-trimethylbenzene
  1-dodecanol = dodecan-1-ol
  lilial = lilial [PubChem Compound:228987]
  2-ethylfenchol = 2-ethylfenchol [PubChem Compound:106997]
  cis-3-hexenol = (Z)-hex-3-en-1-ol
  Ligand of OR1C1 = any of coumarin, linalool
  Ligand of OR2A1 (OR2A42) = any of alpha-pinene, farnesol
  Ligand of OR2A25 = any of geranyl acetate, quinoline
  Ligand of OR2A7 = any of cyclohexyl salicylate, alpha-pinene, lilial
  cyclohexyl salicylate = cyclohexyl 2-hydroxybenzoate [PubChem Compound:101330]
  Ligand of OR2B11 = any of cinnamaldehyde, coumarin, dicyclohexyl disulfide, difurfuryl disulfide, quinoline
  difurfuryl disulfide = Bis(2-furanylmethyl) disulfide
  Ligand of OR2C1 = any of 1-octanethiol, cinnamaldehyde, phenylacetaldehyde, thioglycolic acid
  1-octanethiol = octane-1-thiol
  Ligand of OR2J2 = any of androstenone, cis-3-hexenol, O-methyleugenol, isoeugenol, phenylacetaldehyde, butyl anthranilate, ethyl vanillin
  Ligand of OR2J3 = any of cinnamaldehyde, cis-3-hexenol, geranyl acetate, O-methyleugenol, pentyl acetate, ethylene brassylate
  Ligand of OR2L13 = any of 1-dodecanol, octanoic acid
  Ligand of OR2T4 = any of alpha-pinene, lilial
  Ligand of OR2W3 = any of heptanoic acid, nerol
  Ligand of OR3A1 = any of ethyl vanillin, dihydrojasmone, helional
  dihydrojasmone = Homodihydrojasmone
  helional = helional [PubChem Compound:64805]
  Ligand of OR4Q3 = any of butyl anthranilate, eugenol
  Ligand of OR51B5 = any of isononyl alcohol, DDCX, farnesol
  isononyl alcohol = 7-methyloctan-1-ol
  DDCX = dodecanoate
  Ligand of OR51E2 = any of C2H5COO-, CH3COO-, LACT
  C2H5COO- = propionic acid
  CH3COO- = acetic acid
  LACT = (S)-lactic acid
  TMT = TMT [PubChem Compound:181287]
  Ligand of OR6P1 = any of phenylacetaldehyde, anisaldehyde
  anisaldehyde = p-methoxybenzaldehyde
  Ligand of OR7C1 = any of androstenone, androstadienone
  androstadienone = Androsta-4,16-dien-3-one [PubChem Compound:92979]
  Ligand of OR8B3 = any of (+)-carvone, (-)-carvone
  Ligand of OR8K3 = any of (+)-menthol, (-)-menthol
  Ligand of OR9G1 = any of acetyleugenol, cinnamaldehyde
  Olfactory Receptor (characterized) = any of OR10A6 (OR10A3), OR10G3, Homologues of OR10G4, OR10G9E, Homologues of OR10H2, OR10J5, OR10X1C, OR11A1 (OR11A12), OR11H4, OR11H6, G3X828, OR14J1, OR1A1, Homologues of OR1D2, Homologues of OR1E1, OR1N2, Homologues of OR2AT4, OR2B11, OR2C1, OR2F2B, A0A3Q1LM11(1-312), Homologues of OR2J2, Homologues of OR2J3, Homologues of OR2M2, Homologues of OR2M7, OR13C11, OR2T1, E1B829, G3X8G8, OR51D1, F1MCE6, OR51E2, OR51L1C, G3N299, A0A3Q1MDQ4, OR5K1, A0A3Q1M4G8, OR6F1, A0A3Q1M1A7, Homologues of OR8B3, OR8K60, OR8U9 (OR8U1), OR9G1, OR2W3, OR10S1, F1MDY7, OR2L13, Homologues of OR2T4
  Homologues of OR10G4 = any of OR10G9G, A0A3Q1MIG8, OR10G9E
  Homologues of OR10H2 = any of OR10H2 (OR10H1F), OR10H1G, F1MR94, OR10H1
  Homologues of OR1D2 = any of OR1D3, OR1D3B
  Homologues of OR1E1 = any of OR1E1H, OR1E1 (OR1E2B), A0A3Q1MV46, F1MCN6, G3MXK3, G3MXZ1
  Homologues of OR2AT4 = any of F1N190, OR2AT2C
  Homologues of OR2J2 = any of A0A3Q1LM11(1-312), A0A3Q1MAC1(1-312), A0A3Q1MGU6(1-312), E1BF26(1-312), F1N3D0(1-312)
  Homologues of OR2J3 = any of A0A3Q1LM11(1-311), A0A3Q1MAC1(1-311), A0A3Q1MGU6(1-311), E1BF26(1-311), F1N3D0(1-311)
  Homologues of OR2M2 = any of A0A3Q1M2F4(1-347), A0A3Q1M4G3(1-347), OR2M16(1-347)
  Homologues of OR2M7 = any of A0A3Q1M2F4(1-312), A0A3Q1M4G3(1-312), OR2M16(1-312)
  Homologues of OR8B3 = any of E1B6Y4, OR8B3
  Homologues of OR2T4 = any of OR2T4, OR2T55, OR2T29
  GNAL:GDP:GNB1:GNG13 = complex of GNB1, G alpha-olf:GDP complex, GNG13
  G alpha-olf:GDP complex = complex of GDP, GNAL
  odorant:Olfactory Receptor:GNAL:GDP:GNB1:GNG13 = complex of odorant:Olfactory receptor, GNAL:GDP:GNB1:GNG13
  odorant:Olfactory receptor = any of OR10A6:ligand, OR10G3:ligand, OR10G4:ligand, OR10G7:ligand, OR10H2:ligand, OR10H5:eugenol, OR10J5:ligand, OR10S1:ligand, OR10X1:menthol, OR11A1:2-ethylfenchol, OR11H4:isovaleric acid, OR11H6:isovaleric acid, OR13C3:acetyleugenol, OR14J1:cis-3-hexenol, OR1A1:(+)-carvone, OR1D2:geranyl acetate, OR1D5:eugenol, OR1E1:isovaleric acid, OR1N2:linalool, OR2A1:ligand, OR2AT4:isoeugenol, OR2B11:ligand, OR2C1:ligand, OR2F1:acetyleugenol, OR2J1:cis-3-hexenol, OR2J2:ligand, OR2J3:ligand, OR2L13:ligand, OR2M2:geranyl acetate, OR2M7:geraniol, OR2S2:isoeugenol, OR2T1:butyric acid, OR2T4:ligand, OR2W1:cis-3-hexenol, OR2W3:ligand, OR3A1:ligand, OR51D1:butyric acid, OR51E1:isovaleric acid, OR51E2:ligand, OR51L1:2-propenyl phenylacetate, OR56A4:undecanal, OR5AL1:butyric acid, OR5K1:TMT, OR5P3:coumarin, OR6F1:O-methyleugenol, OR7G2:butyric acid, OR8B3:ligand, OR8K3:ligand, OR8U8:isovaleric acid, OR9G1:ligand
  OR10A6:ligand = complex of Ligand of OR10A6, OR10A6 (OR10A3)
  OR10G3:ligand = complex of Ligand of OR10G3, OR10G3
  OR10G4:ligand = complex of Homologues of OR10G4, Ligand of OR10G4
  OR10G7:ligand = complex of OR10G9E, Ligand of OR10G7
  OR10H2:ligand = complex of Homologues of OR10H2, Ligand of OR10H2
  OR10H5:eugenol = complex of eugenol, Homologues of OR10H2
  OR10J5:ligand = complex of Ligand of OR10J5, OR10J5
  OR10S1:ligand = complex of OR10S1, Ligand of OR10S1
  OR10X1:menthol = complex of OR10X1C, (-)-menthol
  OR11A1:2-ethylfenchol = complex of OR11A1 (OR11A12), 2-ethylfenchol
  OR11H4:isovaleric acid = complex of isovaleric acid, OR11H4
  OR11H6:isovaleric acid = complex of OR11H6, isovaleric acid
  OR13C3:acetyleugenol = complex of acetyleugenol, G3X828
  OR14J1:cis-3-hexenol = complex of OR14J1, cis-3-hexenol
  OR1A1:(+)-carvone = complex of OR1A1, (+)-carvone
  OR1D2:geranyl acetate = complex of geranyl acetate, Homologues of OR1D2
  OR1D5:eugenol = complex of Homologues of OR1D2, eugenol
  OR1E1:isovaleric acid = complex of Homologues of OR1E1, isovaleric acid
  OR1N2:linalool = complex of linalool, OR1N2
  OR2A1:ligand = complex of Ligand of OR2A1 (OR2A42), F1MDY7
  OR2AT4:isoeugenol = complex of Homologues of OR2AT4, isoeugenol
  OR2B11:ligand = complex of OR2B11, Ligand of OR2B11
  OR2C1:ligand = complex of Ligand of OR2C1, OR2C1
  OR2F1:acetyleugenol = complex of OR2F2B, acetyleugenol
  OR2J1:cis-3-hexenol = complex of A0A3Q1LM11(1-312), cis-3-hexenol
  OR2J2:ligand = complex of Homologues of OR2J2, Ligand of OR2J2
  OR2J3:ligand = complex of Ligand of OR2J3, Homologues of OR2J3
  OR2L13:ligand = complex of Ligand of OR2L13, OR2L13
  OR2M2:geranyl acetate = complex of Homologues of OR2M2, geranyl acetate
  OR2M7:geraniol = complex of geraniol, Homologues of OR2M7
  OR2S2:isoeugenol = complex of OR13C11, isoeugenol
  OR2T1:butyric acid = complex of OR2T1, BUT
  OR2T4:ligand = complex of Homologues of OR2T4, Ligand of OR2T4
  OR2W1:cis-3-hexenol = complex of E1B829, cis-3-hexenol
  OR2W3:ligand = complex of OR2W3, Ligand of OR2W3
  OR3A1:ligand = complex of Ligand of OR3A1, G3X8G8
  OR51D1:butyric acid = complex of OR51D1, BUT
  OR51E1:isovaleric acid = complex of isovaleric acid, F1MCE6
  OR51E2:ligand = complex of OR51E2, Ligand of OR51E2
  OR51L1:2-propenyl phenylacetate = complex of 2-propenyl phenylacetate, OR51L1C
  OR56A4:undecanal = complex of G3N299, undecanal
  OR5AL1:butyric acid = complex of A0A3Q1MDQ4, BUT
  OR5K1:TMT = complex of OR5K1, TMT
  OR5P3:coumarin = complex of coumarin, A0A3Q1M4G8
  OR6F1:O-methyleugenol = complex of O-methyleugenol, OR6F1
  OR7G2:butyric acid = complex of A0A3Q1M1A7, BUT
  OR8B3:ligand = complex of Ligand of OR8B3, Homologues of OR8B3
  OR8K3:ligand = complex of OR8K60, Ligand of OR8K3
  OR8U8:isovaleric acid = complex of isovaleric acid, OR8U9 (OR8U1)
  OR9G1:ligand = complex of Ligand of OR9G1, OR9G1
Evidence (PubMed): 28656349, 25977809, 24316890, 27916747, 31040214, 29235485, 25784876, 17973576, 17873857, 27916748, 19581598, 10460249, 17601748

Genes (68): A0A3Q1LM11, A0A3Q1M1A7, A0A3Q1M2F4, A0A3Q1M4G3, A0A3Q1M4G8, A0A3Q1MAC1, A0A3Q1MDQ4, A0A3Q1MGU6, A0A3Q1MIG8, A0A3Q1MV46, E1B6Y4, E1B829, E1BF26, F1MCE6, F1MCN6, F1MDY7, F1MR94, F1N190, F1N3D0, G3MXK3, G3MXZ1, G3N299, G3X828, G3X8G8, GNAL, GNB1, GNG13, OR10A3, OR10G3, OR10G9E, OR10G9G, OR10H1, OR10H1F, OR10H1G, OR10J5, OR10S1, OR10X1C, OR11A12, OR11H4, OR11H6, OR13C11, OR14J1, OR1A1, OR1D3, OR1D3B, OR1E1H, OR1E2B, OR1N2, OR2AT2C, OR2B11, OR2C1, OR2F2B, OR2L13, OR2M16, OR2T1, OR2T29, OR2T4, OR2T55, OR2W3, OR51D1, OR51E2, OR51L1C, OR5K1, OR6F1, OR8B3, OR8K60, OR8U1, OR9G1

Pathway: Olfactory Signaling Pathway
Reactome R-BTA-381753

Parent pathway: Sensory Perception

Evidence (PubMed): 25977809, 18938244, 1370859, 2255909, 15550249, 20200447, 17873857, 1840504, 7522482, 18043707, 19475416, 16469703, 17509148, 9332724, 27587538, 11060288, 24098485, 33447881, 2105931, 9590179, 16720576, 14983052, 17973576, 19561302, 16402120, 9459443, 24388663